Pathway: Pyrimidine metabolism - Pseudomonas yamanorum
KEGG pathway pym00240
Organism: Pseudomonas yamanorum (Prokaryotes > Bacteria > other Gammaproteobacteria > Pseudomonas)
Projected from a reference pathway through KEGG orthologs, so not all of it need apply to this organism.
Class: Metabolism > Nucleotide metabolism

Pyrimidine degradation, uracil => beta-alanine, thymine => 3-aminoisobutanoate (module M00046, complete in this genome):
1) Uracil <=> 5,6-Dihydrouracil. 5,6-Dihydrouracil + NAD+ <=> Uracil + NADH + H+ (R00977, EC 1.3.1.1). Catalysed by dihydropyrimidine dehydrogenase (NAD+) subunit PreT: AK972_1846; dihydropyrimidine dehydrogenase (NAD+) subunit PreA: AK972_1845.
2) 5,6-Dihydrouracil <=> 3-Ureidopropionate. 5,6-Dihydrouracil + H2O <=> 3-Ureidopropionate (R02269, EC 3.5.2.2). Catalysed by dihydropyrimidinase: AK972_1847.
3) 3-Ureidopropionate => beta-Alanine. 3-Ureidopropionate + H2O <=> beta-Alanine + CO2 + Ammonia (R00905, EC 3.5.1.6). Catalysed by beta-ureidopropionase / N-carbamoyl-L-amino-acid hydrolase: AK972_1849, AK972_2075, AK972_2386, AK972_4498.
4) New starting compound: Thymine <=> (R)-5,6-Dihydrothymine. (R)-5,6-Dihydrothymine + NAD+ <=> Thymine + NADH + H+ (R11026, EC 1.3.1.1). Catalysed by dihydropyrimidine dehydrogenase (NAD+) subunit PreT: AK972_1846; dihydropyrimidine dehydrogenase (NAD+) subunit PreA: AK972_1845.
5) (R)-5,6-Dihydrothymine <=> (R)-3-Ureidoisobutyrate. (R)-5,6-Dihydrothymine + H2O <=> (R)-3-Ureidoisobutyrate (R03055, EC 3.5.2.2). Catalysed by dihydropyrimidinase: AK972_1847.
6) (R)-3-Ureidoisobutyrate => (R)-3-Amino-2-methylpropanoate. (R)-3-Ureidoisobutyrate + H2O <=> (R)-3-Amino-2-methylpropanoate + CO2 + Ammonia (R04666, EC 3.5.1.6). Catalysed by beta-ureidopropionase / N-carbamoyl-L-amino-acid hydrolase: AK972_1849, AK972_2075, AK972_2386, AK972_4498.

Pyrimidine deoxyribonucleotide biosynthesis, UDP => dTTP (module M00938, complete in this genome):
1) UDP => dUDP. dUDP + Thioredoxin disulfide + H2O <=> Thioredoxin + UDP (R02018, EC 1.17.4.1). Catalysed by ribonucleoside-diphosphate reductase alpha chain: AK972_1322; ribonucleoside-diphosphate reductase beta chain: AK972_1281, AK972_2516.
2) dUDP <=> dUTP. ATP + dUDP <=> ADP + dUTP (R02331, EC 2.7.4.6). Catalysed by nucleoside-diphosphate kinase: AK972_4853.
3) dUTP => dUMP. dUTP + H2O <=> dUMP + Diphosphate (R02100, EC 3.6.1.23). Catalysed by dUTP diphosphatase: AK972_6091.
4) dUMP => dTMP. dUMP + 5,10-Methylenetetrahydrofolate <=> Dihydrofolate + dTMP (R02101, EC 2.1.1.45). Catalysed by thymidylate synthase: AK972_0116.
5) dTMP => dTDP. ATP + dTMP <=> ADP + dTDP (R02094, EC 2.7.4.9). Catalysed by dTMP kinase: AK972_1375.
6) dTDP <=> dTTP. ATP + dTDP <=> ADP + dTTP (R02093, EC 2.7.4.6). Catalysed by nucleoside-diphosphate kinase: AK972_4853.

Pyrimidine ribonucleotide biosynthesis, UMP => UDP/UTP,CDP/CTP (module M00052, complete in this genome):
1) UMP <=> UDP. ATP + UMP <=> ADP + UDP (R00158, EC 2.7.4.22). Catalysed by uridylate kinase: AK972_4720.
2) UDP <=> UTP. ATP + UDP <=> ADP + UTP (R00156, EC 2.7.4.6). Catalysed by nucleoside-diphosphate kinase: AK972_4853.
3) UTP => CTP. ATP + UTP + Ammonia <=> ADP + Orthophosphate + CTP (R00571, EC 6.3.4.2). Catalysed by CTP synthase: AK972_4703. Alternatively: ATP + UTP + L-Glutamine + H2O <=> ADP + Orthophosphate + CTP + L-Glutamate (R00573, EC 6.3.4.2). Catalysed by CTP synthase: AK972_4703.
4) CTP <=> CDP. ATP + CDP <=> ADP + CTP (R00570, EC 2.7.4.6). Catalysed by nucleoside-diphosphate kinase: AK972_4853.

Deoxyribonucleotide biosynthesis, ADP/GDP/CDP/UDP => dATP/dGTP/dCTP/dUTP (module M00053, complete in this genome):
1) ADP => dADP. dADP + Thioredoxin disulfide + H2O <=> Thioredoxin + ADP (R02017, EC 1.17.4.1). Catalysed by ribonucleoside-diphosphate reductase alpha chain: AK972_1322; ribonucleoside-diphosphate reductase beta chain: AK972_1281, AK972_2516.
2) dADP => dATP. ATP + dADP <=> ADP + dATP (R01137, EC 2.7.4.6). Catalysed by nucleoside-diphosphate kinase: AK972_4853.
3) New starting compound: GDP => dGDP. dGDP + Thioredoxin disulfide + H2O <=> GDP + Thioredoxin (R02019, EC 1.17.4.1). Catalysed by ribonucleoside-diphosphate reductase alpha chain: AK972_1322; ribonucleoside-diphosphate reductase beta chain: AK972_1281, AK972_2516.
4) dGDP => dGTP. ATP + dGDP <=> ADP + dGTP (R01857, EC 2.7.4.6). Catalysed by nucleoside-diphosphate kinase: AK972_4853.
5) New starting compound: CDP => dCDP. dCDP + Thioredoxin disulfide + H2O <=> Thioredoxin + CDP (R02024, EC 1.17.4.1). Catalysed by ribonucleoside-diphosphate reductase alpha chain: AK972_1322; ribonucleoside-diphosphate reductase beta chain: AK972_1281, AK972_2516.
6) dCDP <=> dCTP. ATP + dCDP <=> ADP + dCTP (R02326, EC 2.7.4.6). Catalysed by nucleoside-diphosphate kinase: AK972_4853.
7) New starting compound: UDP => dUDP. Reaction R02018 (AK972_1322, AK972_1281, AK972_2516), as in step 1 of module M00938.
8) dUDP <=> dUTP. Reaction R02331 (AK972_4853), as in step 2 of module M00938.

De novo pyrimidine biosynthesis, glutamine (+ PRPP) => UMP (module M00051, partly present):
1) L-Glutamine => Carbamoyl phosphate. 2 ATP + L-Glutamine + HCO3- + H2O <=> 2 ADP + Orthophosphate + L-Glutamate + Carbamoyl phosphate (R00575, EC 6.3.5.5). Catalysed by carbamoyl-phosphate synthase large subunit: AK972_5159; carbamoyl-phosphate synthase small subunit: AK972_5160.
2) Carbamoyl phosphate => N-Carbamoyl-L-aspartate. Carbamoyl phosphate + L-Aspartate <=> Orthophosphate + N-Carbamoyl-L-aspartate (R01397, EC 2.1.3.2). Catalysed by aspartate carbamoyltransferase catalytic subunit: AK972_0169.
3) N-Carbamoyl-L-aspartate <=> (S)-Dihydroorotate. (S)-Dihydroorotate + H2O <=> N-Carbamoyl-L-aspartate (R01993, EC 3.5.2.3). Catalysed by dihydroorotase: AK972_0168, AK972_0959, AK972_5979.
4) (S)-Dihydroorotate <=> Orotate. (S)-Dihydroorotate + Quinone <=> Orotate + Hydroquinone (R01868, EC 1.3.5.2). Catalysed by dihydroorotate dehydrogenase: AK972_4307.
5) Orotate + 5-Phospho-alpha-D-ribose 1-diphosphate <=> Orotidine 5'-phosphate. Orotidine 5'-phosphate + Diphosphate <=> Orotate + 5-Phospho-alpha-D-ribose 1-diphosphate (R01870, EC 2.4.2.10). Catalysed by orotate phosphoribosyltransferase: AK972_6088.
6) Orotidine 5'-phosphate => UMP. Orotidine 5'-phosphate <=> UMP + CO2 (R00965, EC 4.1.1.23). Catalysed by orotidine-5'-phosphate decarboxylase: AK972_1613.

Further reactions:
3-Oxopropanoate => 3-Hydroxypropanoate. 3-Hydroxypropanoate + NADP+ <=> 3-Oxopropanoate + NADPH + H+ (R09289, EC 1.1.1.-). Catalysed by 3-hydroxy acid dehydrogenase / malonic semialdehyde reductase: AK972_5364.
Uracil => UMP. UMP + Diphosphate <=> Uracil + 5-Phospho-alpha-D-ribose 1-diphosphate (R00966, EC 2.4.2.9). Catalysed by uracil phosphoribosyltransferase: AK972_0746; pyrimidine operon attenuation protein / uracil phosphoribosyltransferase: AK972_0170.
UMP => Uridine. UMP + H2O <=> Uridine + Orthophosphate (R00963, EC 3.1.3.5). Catalysed by 5'-nucleotidase: AK972_4116; 5'/3'-nucleotidase: AK972_4692.
UMP => Uracil. UMP + H2O <=> Uracil + D-Ribose 5-phosphate (R12955, EC 3.2.2.10). Catalysed by pyrimidine/purine-5'-nucleotide nucleosidase: AK972_4195.
Uridine <=> Uracil. Uridine + Orthophosphate <=> Uracil + alpha-D-Ribose 1-phosphate (R01876, EC 2.4.2.2). Catalysed by purine/pyrimidine-nucleoside phosphorylase: AK972_1686.
dUMP => dUDP. ATP + dUMP <=> ADP + dUDP (R02098, EC 2.7.4.9). Catalysed by dTMP kinase: AK972_1375.
dUMP => Deoxyuridine. dUMP + H2O <=> Deoxyuridine + Orthophosphate (R02102, EC 3.1.3.5). Catalysed by 5'-nucleotidase: AK972_4116; 5'/3'-nucleotidase: AK972_4692.
Deoxyuridine <=> Uracil. Deoxyuridine + Orthophosphate <=> Uracil + 2-Deoxy-D-ribose 1-phosphate (R02484, EC 2.4.2.4). Catalysed by thymidine phosphorylase: AK972_2865.
dTMP => Thymidine. dTMP + H2O <=> Thymidine + Orthophosphate (R01569, EC 3.1.3.5). Catalysed by 5'-nucleotidase: AK972_4116; 5'/3'-nucleotidase: AK972_4692.
dTMP => Thymine. dTMP + H2O <=> Thymine + 2-Deoxy-D-ribose 1-phosphate (R12956, EC 3.2.2.10). Catalysed by pyrimidine/purine-5'-nucleotide nucleosidase: AK972_4195.
Thymidine <=> Thymine + 2-Deoxy-D-ribose 1-phosphate. Thymidine + Orthophosphate <=> Thymine + 2-Deoxy-D-ribose 1-phosphate (R01570, EC 2.4.2.2, 2.4.2.4). Catalysed by thymidine phosphorylase: AK972_2865; purine/pyrimidine-nucleoside phosphorylase: AK972_1686.
dTTP => dTMP. dTTP + H2O <=> dTMP + Diphosphate (R11323, EC 3.6.1.9, 3.6.1.-). Catalysed by nucleoside triphosphate diphosphatase: AK972_4387; nucleoside triphosphate pyrophosphatase: AK972_0713.
UTP => UMP. UTP + H2O <=> UMP + Diphosphate (R00662, EC 3.6.1.9, 3.6.1.-). Catalysed by nucleoside triphosphate diphosphatase: AK972_4387; nucleoside triphosphate pyrophosphatase: AK972_0713; UTP pyrophosphatase: AK972_0234.
CTP => CMP. CTP + H2O <=> CMP + Diphosphate (R00515, EC 3.6.1.9, 3.6.1.-). Catalysed by nucleoside triphosphate diphosphatase: AK972_4387; nucleoside triphosphate pyrophosphatase: AK972_0713.
CMP => Cytosine. CMP + H2O <=> Cytosine + D-Ribose 5-phosphate (R00510, EC 3.2.2.10). Catalysed by pyrimidine/purine-5'-nucleotide nucleosidase: AK972_4195.
Cytosine => Uracil. Cytosine + H2O <=> Uracil + Ammonia (R00974, EC 3.5.4.1). Catalysed by cytosine/creatinine deaminase: AK972_3680.
Cytosine <=> Cytidine. Cytidine + Orthophosphate <=> Cytosine + alpha-D-Ribose 1-phosphate (R02296, EC 2.4.2.2). Catalysed by purine/pyrimidine-nucleoside phosphorylase: AK972_1686.
CMP => Cytidine. CMP + H2O <=> Cytidine + Orthophosphate (R00511, EC 3.1.3.5). Catalysed by 5'-nucleotidase: AK972_4116; 5'/3'-nucleotidase: AK972_4692.
CMP <=> CDP. ATP + CMP <=> ADP + CDP (R00512, EC 2.7.4.25). Catalysed by CMP/dCMP kinase: AK972_4166.
dCMP => Deoxycytidine. dCMP + H2O <=> Deoxycytidine + Orthophosphate (R01664, EC 3.1.3.5). Catalysed by 5'-nucleotidase: AK972_4116; 5'/3'-nucleotidase: AK972_4692.
dCMP <=> dCDP. ATP + dCMP <=> ADP + dCDP (R01665, EC 2.7.4.25). Catalysed by CMP/dCMP kinase: AK972_4166.
2'-Deoxy-5-hydroxymethylcytidine-5'-diphosphate => 2'-Deoxy-5-hydroxymethylcytidine-5'-triphosphate. 2'-Deoxy-5-hydroxymethylcytidine-5'-diphosphate + ATP <=> 2'-Deoxy-5-hydroxymethylcytidine-5'-triphosphate + ADP (R00139, EC 2.7.4.6). Catalysed by nucleoside-diphosphate kinase: AK972_4853.
Deoxycytidine => Deoxyuridine. Deoxycytidine + H2O <=> Deoxyuridine + Ammonia (R02485, EC 3.5.4.5). Catalysed by cytidine deaminase: AK972_2867.
dCTP => dUTP. dCTP + H2O <=> dUTP + Ammonia (R02325, EC 3.5.4.13). Catalysed by dCTP deaminase: AK972_4686.
Cytidine => Uridine. Cytidine + H2O <=> Uridine + Ammonia (R01878, EC 3.5.4.5). Catalysed by cytidine deaminase: AK972_2867.
5-Methylcytosine => Thymine. 5-Methylcytosine + H2O <=> Thymine + Ammonia (R01411, EC 3.5.4.1). Catalysed by cytosine/creatinine deaminase: AK972_3680.
3'-UMP => Uridine. 3'-UMP + H2O <=> Uridine + Orthophosphate (R01877, EC 3.1.3.6). Catalysed by 5'/3'-nucleotidase: AK972_4692.
3'-CMP => Cytidine. 3'-CMP + H2O <=> Cytidine + Orthophosphate (R02370, EC 3.1.3.6). Catalysed by 5'/3'-nucleotidase: AK972_4692.

Compounds on the reference map, across all species:
UDP; DNA; RNA; CMP; CTP; L-Glutamine; UTP; Urea; beta-Alanine; UMP; Uracil; CDP; 5-Phospho-alpha-D-ribose 1-diphosphate; Carbamoyl phosphate; Thymine; Thymidine; 3-Oxopropanoate; dCMP; Orotate; Uridine; (S)-Dihydroorotate; dTDP; dTMP; dUMP; Cytosine; Malonate; 5,6-Dihydrouracil; N-Carbamoyl-L-aspartate; dCTP; dTTP; dUTP; Cytidine; Deoxyuridine; 2-Deoxy-D-ribose 1-phosphate; dCDP; Barbiturate; Deoxycytidine; 3',5'-Cyclic CMP; 3-Hydroxypropanoate; Orotidine 5'-phosphate; Pseudouridine 5'-phosphate; (R)-3-Amino-2-methylpropanoate; dUDP; 3'-UMP; Carbamate; Pseudouridine; Methylmalonate; 2',3'-Cyclic CMP; 2',3'-Cyclic UMP; 5-Methylcytosine; 3-Ureidopropionate; 5-Hydroxymethyldeoxycytidylate; 5-Methylbarbiturate; 3'-CMP; P1,P4-Bis(5'-uridyl) tetraphosphate; 2'-Deoxy-5-hydroxymethylcytidine-5'-diphosphate; 2'-Deoxy-5-hydroxymethylcytidine-5'-triphosphate; 3-Oxo-3-ureidopropanoate; (Z)-3-Ureidoacrylate peracid; (Z)-3-Peroxyaminoacrylate; Aminoacrylate; Ureidoacrylate; 3-Oxo-3-ureidoisobutyrate; (R)-5,6-Dihydrothymine; (R)-3-Ureidoisobutyrate; 3',5'-Cyclic UMP

Modules complete in this genome:
Pyrimidine degradation, uracil => beta-alanine, thymine => 3-aminoisobutanoate (M00046)
Pyrimidine ribonucleotide biosynthesis, UMP => UDP/UTP,CDP/CTP (M00052)
Deoxyribonucleotide biosynthesis, ADP/GDP/CDP/UDP => dATP/dGTP/dCTP/dUTP (M00053)
Pyrimidine deoxyribonucleotide biosynthesis, UDP => dTTP (M00938)

Related pathways:
Pentose phosphate pathway; Arginine biosynthesis; Alanine, aspartate and glutamate metabolism; Valine, leucine and isoleucine degradation; beta-Alanine metabolism
